One subsystem of EMBL GEMs Streptomyces purpureus KA281, a genome-scale metabolic model of Streptomyces purpureus KA281: 143 reactions and 81 genes.
The model file names no subsystems; reactions are grouped by the subsystem or pathway that their identifiers have in BiGG, VMH, KEGG or MetaCyc, so a group may be only a fragment of its pathway.

1. 1,2 diacylglycerol transport via flipping (periplasm to cytoplasm, n-C12:0)
   1,2-Diacyl-sn-glycerol (didodecanoyl, n-C12:0) [periplasm] -> 1,2-Diacyl-sn-glycerol (didodecanoyl, n-C12:0) [cytosol]

2. 1,2 diacylglycerol transport via flipping (periplasm to cytoplasm, n-C14:0)
   1,2-Diacyl-sn-glycerol (ditetradecanoyl, n-C14:0) [periplasm] -> 1,2-Diacyl-sn-glycerol (ditetradecanoyl, n-C14:0) [cytosol]

3. 1,2 diacylglycerol transport via flipping (periplasm to cytoplasm, n-C14:1)
   1,2-Diacyl-sn-glycerol (ditetradec-7-enoyl, n-C14:1) [periplasm] -> 1,2-Diacyl-sn-glycerol (ditetradec-7-enoyl, n-C14:1) [cytosol]

4. 1,2 diacylglycerol transport via flipping (periplasm to cytoplasm, n-C16:1)
   1,2-Diacyl-sn-glycerol (dihexadec-9-enoyl, n-C16:1) [periplasm] -> 1,2-Diacyl-sn-glycerol (dihexadec-9-enoyl, n-C16:1) [cytosol]

5. 1,2 diacylglycerol transport via flipping (periplasm to cytoplasm, n-C18:1)
   1,2-Diacyl-sn-glycerol (dioctadec-11-enoyl, n-C18:1) [periplasm] -> 1,2-Diacyl-sn-glycerol (dioctadec-11-enoyl, n-C18:1) [cytosol]

6. 2-Acyl-sn-glycero-3-phosphoethanolamine (n-C12:0) transporter via facilitated diffusion (periplasm)
   2-Acyl-sn-glycero-3-phosphoethanolamine (n-C12:0) [periplasm] -> 2-Acyl-sn-glycero-3-phosphoethanolamine (n-C12:0) [cytosol]

7. 2-Acyl-sn-glycero-3-phosphoethanolamine (n-C14:0) transporter via facilitated diffusion (periplasm)
   2-Acyl-sn-glycero-3-phosphoethanolamine (n-C14:0) [periplasm] -> 2-Acyl-sn-glycero-3-phosphoethanolamine (n-C14:0) [cytosol]

8. 2-Acyl-sn-glycero-3-phosphoethanolamine (n-C14:1) transporter via facilitated diffusion (periplasm)
   2-Acyl-sn-glycero-3-phosphoethanolamine (n-C14:1) [periplasm] -> 2-Acyl-sn-glycero-3-phosphoethanolamine (n-C14:1) [cytosol]

9. 2-Acyl-sn-glycero-3-phosphoethanolamine (n-C16:0) transporter via facilitated diffusion (periplasm)
   2-Acyl-sn-glycero-3-phosphoethanolamine (n-C16:0) [periplasm] -> 2-Acyl-sn-glycero-3-phosphoethanolamine (n-C16:0) [cytosol]

10. 2-Acyl-sn-glycero-3-phosphoethanolamine (n-C16:1) transporter via facilitated diffusion (periplasm)
   2-Acyl-sn-glycero-3-phosphoethanolamine (n-C16:1) [periplasm] -> 2-Acyl-sn-glycero-3-phosphoethanolamine (n-C16:1) [cytosol]

11. 2-Acyl-sn-glycero-3-phosphoethanolamine (n-C18:0) transporter via facilitated diffusion (periplasm)
   2-Acyl-sn-glycero-3-phosphoethanolamine (n-C18:0) [periplasm] -> 2-Acyl-sn-glycero-3-phosphoethanolamine (n-C18:0) [cytosol]

12. 2-Acyl-sn-glycero-3-phosphoethanolamine (n-C18:1) transporter via facilitated diffusion (periplasm)
   2-Acyl-sn-glycero-3-phosphoethanolamine (n-C18:1) [periplasm] -> 2-Acyl-sn-glycero-3-phosphoethanolamine (n-C18:1) [cytosol]

13. 2-Acyl-sn-glycero-3-phosphoglycerol (n-C12:0) transporter via facilitated diffusion (periplasm)
   2-Acyl-sn-glycero-3-phosphoglycerol (n-C12:0) [periplasm] -> 2-Acyl-sn-glycero-3-phosphoglycerol (n-C12:0) [cytosol]

14. 2-Acyl-sn-glycero-3-phosphoglycerol (n-C14:0) transporter via facilitated diffusion (periplasm)
   2-Acyl-sn-glycero-3-phosphoglycerol (n-C14:0) [periplasm] -> 2-Acyl-sn-glycero-3-phosphoglycerol (n-C14:0) [cytosol]

15. 2-Acyl-sn-glycero-3-phosphoglycerol (n-C14:1) transporter via facilitated diffusion (periplasm)
   2-Acyl-sn-glycero-3-phosphoglycerol (n-C14:1) [periplasm] -> 2-Acyl-sn-glycero-3-phosphoglycerol (n-C14:1) [cytosol]

16. 2-Acyl-sn-glycero-3-phosphoglycerol (n-C16:0) transporter via facilitated diffusion (periplasm)
   2-Acyl-sn-glycero-3-phosphoglycerol (n-C16:0) [periplasm] -> 2-Acyl-sn-glycero-3-phosphoglycerol (n-C16:0) [cytosol]

17. 2-Acyl-sn-glycero-3-phosphoglycerol (n-C16:1) transporter via facilitated diffusion (periplasm)
   2-Acyl-sn-glycero-3-phosphoglycerol (n-C16:1) [periplasm] -> 2-Acyl-sn-glycero-3-phosphoglycerol (n-C16:1) [cytosol]

18. 2-Acyl-sn-glycero-3-phosphoglycerol (n-C18:0) transporter via facilitated diffusion (periplasm)
   2-Acyl-sn-glycero-3-phosphoglycerol (n-C18:0) [periplasm] -> 2-Acyl-sn-glycero-3-phosphoglycerol (n-C18:0) [cytosol]

19. 2-Acyl-sn-glycero-3-phosphoglycerol (n-C18:1) transporter via facilitated diffusion (periplasm)
   2-Acyl-sn-glycero-3-phosphoglycerol (n-C18:1) [periplasm] -> 2-Acyl-sn-glycero-3-phosphoglycerol (n-C18:1) [cytosol]

20. 4-hydroxybenzoaldehyde transport in via proton symport  (periplasm)
   H+ [periplasm] + 4-Hydroxybenzaldehyde [periplasm] -> H+ [cytosol] + 4-Hydroxybenzaldehyde [cytosol]

21. 4 hydroxyphenylacetate transport in via proton symport periplasm
   H+ [periplasm] + 4-Hydroxyphenylacetate [periplasm] -> H+ [cytosol] + 4-Hydroxyphenylacetate [cytosol]
   Genes: WP_040875736.1

22. Acetate reversible transport via proton symport (periplasm)
   Acetate [periplasm] + H+ [periplasm] <-> Acetate [cytosol] + H+ [cytosol]
   Genes: WP_019890848.1

23. Na+/Acetate symport (periplasm)
   Acetate [periplasm] + Sodium [periplasm] <-> Acetate [cytosol] + Sodium [cytosol]
   Genes: WP_019890848.1

24. Adenine transport via proton symport (reversible) (periplasm)
   Adenine [periplasm] + H+ [periplasm] <-> Adenine [cytosol] + H+ [cytosol]
   Genes: WP_019887308.1

25. Adenosine transport in via proton symport (periplasm)
   Adenosine [periplasm] + H+ [periplasm] <-> Adenosine [cytosol] + H+ [cytosol]

26. 2-oxoglutarate reversible transport via symport (periplasm)
   2-Oxoglutarate [periplasm] + H+ [periplasm] <-> 2-Oxoglutarate [cytosol] + H+ [cytosol]
   Genes: WP_028798022.1

27. D-alanyl-D-alanine (DalaDala) transport via ABC system (periplasm)
   ATP [cytosol] + H2O [cytosol] + D-Alanyl-D-alanine [periplasm] -> ADP [cytosol] + D-Alanyl-D-alanine [cytosol] + H+ [cytosol] + Phosphate [cytosol]
   Genes: (WP_019885002.1 and WP_019890044.1 and WP_019890045.1 and WP_019891161.1 and WP_028798227.1) or (WP_019889182.1 and WP_019889183.1 and WP_019889634.1 and WP_019889873.1 and WP_019889874.1) or (WP_019889183.1 and WP_019889187.1 and WP_019889634.1 and WP_019889873.1 and WP_019889874.1)

28. L-arabinose transport via proton antiport (periplasm)
   L-Arabinose [cytosol] + H+ [periplasm] -> H+ [cytosol] + L-Arabinose [periplasm]
   Genes: WP_019890053.1

29. L-arginine transport via ABC system (periplasm), EC 3.6.3.21
   ATP [cytosol] + H2O [cytosol] + L-Arginine [periplasm] -> ADP [cytosol] + L-Arginine [cytosol] + H+ [cytosol] + Phosphate [cytosol]
   Genes: WP_019889369.1 and WP_028797967.1

30. Arginine/agmatine antiport (periplasm)
   Agmatine [cytosol] + L-Arginine [periplasm] <-> L-Arginine [cytosol] + Agmatine [periplasm]
   Genes: WP_019890500.1

31. L-ascorbate transport via PEP:Pyr PTS (periplasm)
   Phosphoenolpyruvate [cytosol] + L-Ascorbate [periplasm] -> L-ascorbate-6-phosphate [cytosol] + Pyruvate [cytosol]

32. Pyruvate reversible transport via proton symport (periplasm)
   H+ [periplasm] + Pyruvate [periplasm] <-> H+ [cytosol] + Pyruvate [cytosol]
   Genes: WP_019890848.1

33. L-asparagine reversible transport via proton symport (periplasm)
   L-Asparagine [periplasm] + H+ [periplasm] <-> L-Asparagine [cytosol] + H+ [cytosol]
   Genes: WP_028797344.1

34. Arsenite transporter via sodium antiport (periplasm)
   Arsenite [cytosol] + Sodium [periplasm] -> Sodium [cytosol] + Arsenite [periplasm]

35. Arsenate reversible transport via symport (periplasm)
   H+ [periplasm] + Arsenate [periplasm] <-> Arsenate [cytosol] + H+ [cytosol]
   Genes: WP_019887541.1

36. L-aspartate transport in via proton symport (periplasm)
   L-Aspartate [periplasm] + H+ [periplasm] -> L-Aspartate [cytosol] + H+ [cytosol]

37. Butyrate transport via proton symport, reversible (periplasm)
   Butyrate (n-C4:0) [periplasm] + H+ [periplasm] <-> Butyrate (n-C4:0) [cytosol] + H+ [cytosol]
   Genes: WP_019890848.1

38. Butyrate transport via sodium symport (periplasm)
   Butyrate (n-C4:0) [periplasm] + Sodium [periplasm] -> Butyrate (n-C4:0) [cytosol] + Sodium [cytosol]
   Genes: WP_019890848.1

39. Benzaldehyde transport in via proton symport (periplasm)
   H+ [periplasm] + Benzaldehyde [periplasm] -> H+ [cytosol] + Benzaldehyde [cytosol]

40. Benzoate transport in via proton symport (periplasm)
   H+ [periplasm] + Benzoate [periplasm] -> H+ [cytosol] + Benzoate [cytosol]
   Genes: WP_019887237.1

41. Calcium transport via ABC system (periplasm), EC 3.6.3.8
   ATP [cytosol] + H2O [cytosol] + Calcium [periplasm] -> ADP [cytosol] + Calcium [cytosol] + H+ [cytosol] + Phosphate [cytosol]
   Genes: WP_019887310.1

42. Cellobiose transport via PEPPyr PTS
   Phosphoenolpyruvate [cytosol] + Cellobiose [extracellular space] -> Pyruvate [cytosol] + 6pgg c [cytosol]

43. L-Cysteinylglycine (Cys-Gly) transport via ABC system (periplasm)
   ATP [cytosol] + H2O [cytosol] + Cys-Gly [periplasm] -> ADP [cytosol] + Cys-Gly [cytosol] + H+ [cytosol] + Phosphate [cytosol]
   Genes: (WP_019889182.1 and WP_019889183.1 and WP_019889634.1 and WP_019889873.1 and WP_019889874.1) or (WP_019889183.1 and WP_019889187.1 and WP_019889634.1 and WP_019889873.1 and WP_019889874.1)

44. Chitobiose transport via PEP:Pyr PTS (periplasm)
   Phosphoenolpyruvate [cytosol] + N,N'-diacetylchitobiose [periplasm] -> Diacetylchitobiose-6-phosphate [cytosol] + Pyruvate [cytosol]
   Genes: WP_028797292.1

45. CO2 transporter via diffusion (periplasm)
   CO2 [periplasm] <-> CO2 [cytosol]
   Genes: none (spontaneous)

46. Cytidine transport in via proton symport (periplasm)
   Cytidine [periplasm] + H+ [periplasm] <-> Cytidine [cytosol] + H+ [cytosol]

47. D-alanine transport in via proton symport (periplasm)
   D-Alanine [periplasm] + H+ [periplasm] -> D-Alanine [cytosol] + H+ [cytosol]

48. D-arabinose transport via proton antiport (periplasm)
   H+ [periplasm] + D Arabinose [cytosol] -> H+ [cytosol] + D Arabinose [periplasm]
   Genes: WP_019887521.1 or WP_019890053.1

49. Deoxycytidine transport in via proton symport (periplasm)
   Deoxycytidine [periplasm] + H+ [periplasm] -> Deoxycytidine [cytosol] + H+ [cytosol]

50. Ethanol reversible transport via diffusion (periplasm)
   Ethanol [periplasm] <-> Ethanol [cytosol]
   Genes: none (spontaneous)

51. Fatty-acid--CoA ligase (isobutanoate transport via vectoral Co-A coupling)
   ATP [cytosol] + CoA [cytosol] + H+ [periplasm] + Isobutyrate [periplasm] -> AMP [cytosol] + H+ [cytosol] + Diphosphate [cytosol] + Isobutyryl-CoA [cytosol]
   Genes: WP_019890079.1

52. Fatty-acid--CoA ligase (butanoate transport via vectoral Co-A coupling)
   ATP [cytosol] + CoA [cytosol] + Butyrate (n-C4:0) [periplasm] + H+ [periplasm] -> AMP [cytosol] + Butanoyl-CoA [cytosol] + H+ [cytosol] + Diphosphate [cytosol]
   Genes: WP_019890079.1

53. Iron (II) transport via ABC system (GTP) (periplasm)
   GTP [cytosol] + H2O [cytosol] + Fe2+ [periplasm] -> Fe2+ [cytosol] + GDP [cytosol] + H+ [cytosol] + Phosphate [cytosol]
   Genes: WP_019886242.1

54. Iron (III) transport via ABC system (GTP) (periplasm)
   GTP [cytosol] + H2O [cytosol] + Fe3+ [periplasm] -> Fe3+ [cytosol] + GDP [cytosol] + H+ [cytosol] + Phosphate [cytosol]
   Genes: WP_019886242.1

55. Enterochelin transport2 via ABC system periplasm
   ATP [cytosol] + Enterochelin [cytosol] + H2O [cytosol] -> ADP [cytosol] + H+ [cytosol] + Phosphate [cytosol] + Enterochelin [periplasm]
   Genes: WP_019886550.1

56. Enterochelin transport (secretion)
   Enterochelin [cytosol] + H+ [periplasm] -> H+ [cytosol] + Enterochelin [periplasm]
   Genes: WP_019885787.1

57. Sn-glycerol-3-phosphoglycerol transport via ABC system (periplasm)
   ATP [cytosol] + H2O [cytosol] + Glycerophosphoglycerol [periplasm] -> ADP [cytosol] + Glycerophosphoglycerol [cytosol] + H+ [cytosol] + Phosphate [cytosol]

58. D-galactose transport via ABC system (periplasm), EC 3.6.3.17
   ATP [cytosol] + H2O [cytosol] + D-Galactose [periplasm] -> ADP [cytosol] + D-Galactose [cytosol] + H+ [cytosol] + Phosphate [cytosol]
   Genes: (WP_019890061.1 and WP_019890062.1 and WP_019890063.1 and WP_019890064.1) or (WP_019890061.1 and WP_019890063.1 and WP_019890064.1 and WP_040875236.1)

59. D-galactose transport in via proton symport (periplasm)
   D-Galactose [periplasm] + H+ [periplasm] -> D-Galactose [cytosol] + H+ [cytosol]
   Genes: WP_019884293.1

60. D-galacturonate transport via proton symport, reversible (periplasm)
   D-Galacturonate [periplasm] + H+ [periplasm] <-> D-Galacturonate [cytosol] + H+ [cytosol]
   Genes: WP_019884098.1

61. D-gluconate transport via proton symport, reversible (periplasm)
   D-Gluconate [periplasm] + H+ [periplasm] <-> D-Gluconate [cytosol] + H+ [cytosol]
   Genes: WP_028797347.1

62. D-glucose transport in via proton symport (periplasm)
   D-Glucose [periplasm] + H+ [periplasm] -> D-Glucose [cytosol] + H+ [cytosol]
   Genes: WP_019884293.1 or WP_019889767.1

63. D-glucuronate transport via proton symport, reversible (periplasm)
   D-Glucuronate [periplasm] + H+ [periplasm] <-> D-Glucuronate [cytosol] + H+ [cytosol]
   Genes: WP_019884098.1

64. L-glutamine transport via ABC system (periplasm), EC 3.6.3.21
   ATP [cytosol] + H2O [cytosol] + L-Glutamine [periplasm] -> ADP [cytosol] + L-Glutamine [cytosol] + H+ [cytosol] + Phosphate [cytosol]
   Genes: WP_019889369.1 and WP_028797967.1

65. Glycerol transport via channel (periplasm)
   Glycerol [cytosol] <-> Glycerol [periplasm]
   Genes: WP_019890331.1 (can also be spontaneous)

66. Guanosine transport in via proton symport (periplasm)
   Guanosine [periplasm] + H+ [periplasm] -> Guanosine [cytosol] + H+ [cytosol]

67. Guanine transport in via proton symport (periplasm)
   Guanine [periplasm] + H+ [periplasm] -> Guanine [cytosol] + H+ [cytosol]
   Genes: WP_019887308.1

68. H2O transport via diffusion (periplasm)
   H2O [periplasm] <-> H2O [cytosol]
   Genes: WP_019886494.1 or WP_019890331.1 (can also be spontaneous)

69. 3-hydroxycinnamic acid transport via proton symport, reversible (periplasm)
   3-hydroxycinnamic acid [periplasm] + H+ [periplasm] <-> 3-hydroxycinnamic acid [cytosol] + H+ [cytosol]
   Genes: WP_019886174.1 or WP_019887237.1 or WP_019888650.1

70. Hexanoate transport via proton symport, reversible (periplasm)
   H+ [periplasm] + Hexanoate (n-C6:0) [periplasm] <-> H+ [cytosol] + Hexanoate (n-C6:0) [cytosol]

71. L-histidine transport via ABC system (periplasm), EC 3.6.3.21
   ATP [cytosol] + H2O [cytosol] + L-Histidine [periplasm] -> ADP [cytosol] + H+ [cytosol] + L-Histidine [cytosol] + Phosphate [cytosol]
   Genes: WP_019889369.1 and WP_028797967.1

72. 3-(3-hydroxyphenyl)propionate transport via proton symport, reversible (periplasm)
   3-(3-hydroxy-phenyl)propionate [periplasm] + H+ [periplasm] <-> 3-(3-hydroxy-phenyl)propionate [cytosol] + H+ [cytosol]
   Genes: WP_019886174.1 or WP_019887237.1 or WP_019888650.1

73. Hypoxanthine transport in via proton symport (periplasm)
   H+ [periplasm] + Hypoxanthine [periplasm] -> H+ [cytosol] + Hypoxanthine [cytosol]
   Genes: WP_019887308.1

74. ICITt kt
   H+ [periplasm] + Isocitrate [periplasm] <-> H+ [cytosol] + Isocitrate [cytosol]
   Genes: WP_028797356.1

75. L-isoleucine transport via ABC system (periplasm)
   ATP [cytosol] + H2O [cytosol] + L-Isoleucine [periplasm] -> ADP [cytosol] + H+ [cytosol] + L-Isoleucine [cytosol] + Phosphate [cytosol]
   Genes: WP_019885411.1 and WP_019890345.1 and WP_040875246.1 and WP_040875410.1 and WP_078513575.1

76. Lactose transport via proton aniport (periplasm)
   Lactose [cytosol] + H+ [periplasm] -> H+ [cytosol] + Lactose [periplasm]
   Genes: WP_019890053.1

77. L-leucine transport via ABC system (periplasm)
   ATP [cytosol] + H2O [cytosol] + L-Leucine [periplasm] -> ADP [cytosol] + H+ [cytosol] + L-Leucine [cytosol] + Phosphate [cytosol]
   Genes: WP_019885411.1 and WP_019890345.1 and WP_040875246.1 and WP_040875410.1 and WP_078513575.1

78. Methanol reversible transport via diffusion (periplasm)
   Methanol [periplasm] <-> Methanol [cytosol]
   Genes: none (spontaneous)

79. Methanesulfonate transport via ABC system (periplasm)
   ATP [cytosol] + H2O [cytosol] + Methanesulfonate [periplasm] -> ADP [cytosol] + H+ [cytosol] + Methanesulfonate [cytosol] + Phosphate [cytosol]
   Genes: WP_019890244.1 and WP_019890245.1 and WP_019890246.1

80. Phosphatidate transport via ABC system (n-C12:0, periplasm)
   ATP [cytosol] + H2O [cytosol] + 1,2-didodecanoyl-sn-glycerol 3-phosphate [cytosol] -> ADP [cytosol] + H+ [cytosol] + Phosphate [cytosol] + 1,2-didodecanoyl-sn-glycerol 3-phosphate [periplasm]
   Genes: WP_019884442.1 or WP_028797493.1

81. Phosphatidate transport via ABC system (n-C14:0, periplasm)
   ATP [cytosol] + H2O [cytosol] + 1,2-ditetradecanoyl-sn-glycerol 3-phosphate [cytosol] -> ADP [cytosol] + H+ [cytosol] + Phosphate [cytosol] + 1,2-ditetradecanoyl-sn-glycerol 3-phosphate [periplasm]
   Genes: WP_019884442.1 or WP_028797493.1

82. Phosphatidate transport via ABC system (n-C14:1, periplasm)
   ATP [cytosol] + H2O [cytosol] + 1,2-ditetradec-7-enoyl-sn-glycerol 3-phosphate [cytosol] -> ADP [cytosol] + H+ [cytosol] + Phosphate [cytosol] + 1,2-ditetradec-7-enoyl-sn-glycerol 3-phosphate [periplasm]
   Genes: WP_019884442.1 or WP_028797493.1

83. Phosphatidate transport via ABC system (n-C16:1, periplasm)
   ATP [cytosol] + H2O [cytosol] + 1,2-dihexadec-9-enoyl-sn-glycerol 3-phosphate [cytosol] -> ADP [cytosol] + H+ [cytosol] + Phosphate [cytosol] + 1,2-dihexadec-9-enoyl-sn-glycerol 3-phosphate [periplasm]
   Genes: WP_019884442.1 or WP_028797493.1

84. Phosphatidate transport via ABC system (n-C18:1, periplasm)
   ATP [cytosol] + H2O [cytosol] + 1,2-dioctadec-11-enoyl-sn-glycerol 3-phosphate [cytosol] -> ADP [cytosol] + H+ [cytosol] + Phosphate [cytosol] + 1,2-dioctadec-11-enoyl-sn-glycerol 3-phosphate [periplasm]
   Genes: WP_019884442.1 or WP_028797493.1

85. Phenylacetic acid transport via sodium symport MSF
   Sodium [periplasm] + Phenylacetic acid [periplasm] <-> Sodium [cytosol] + Phenylacetic acid [cytosol]

86. Phosphatidylethanolamine transport via ABC system (n-C12:0, periplasm)
   ATP [cytosol] + H2O [cytosol] + Phosphatidylethanolamine (didodecanoyl, n-C12:0) [cytosol] -> ADP [cytosol] + H+ [cytosol] + Phosphate [cytosol] + Phosphatidylethanolamine (didodecanoyl, n-C12:0) [periplasm]
   Genes: WP_019884442.1 or WP_019889598.1 or WP_028797493.1

87. Phosphatidylethanolamine transport via ABC system (n-C14:0, periplasm)
   ATP [cytosol] + H2O [cytosol] + Phosphatidylethanolamine (ditetradecanoyl, n-C14:0) [cytosol] -> ADP [cytosol] + H+ [cytosol] + Phosphate [cytosol] + Phosphatidylethanolamine (ditetradecanoyl, n-C14:0) [periplasm]
   Genes: WP_019884442.1 or WP_028797493.1

88. Phosphatidylethanolamine transport via ABC system (n-C14:1, periplasm)
   ATP [cytosol] + H2O [cytosol] + Phosphatidylethanolamine (ditetradec-7-enoyl, n-C14:1) [cytosol] -> ADP [cytosol] + H+ [cytosol] + Phosphate [cytosol] + Phosphatidylethanolamine (ditetradec-7-enoyl, n-C14:1) [periplasm]
   Genes: WP_019884442.1 or WP_028797493.1

89. Phosphatidylethanolamine transport via ABC system (n-C16:0, periplasm)
   ATP [cytosol] + H2O [cytosol] + Phosphatidylethanolamine (dihexadecanoyl, n-C16:0) [cytosol] -> ADP [cytosol] + H+ [cytosol] + Phosphate [cytosol] + Phosphatidylethanolamine (dihexadecanoyl, n-C16:0) [periplasm]
   Genes: WP_019884442.1 or WP_019889598.1 or WP_028797493.1

90. Phosphatidylethanolamine transport via ABC system (n-C16:1, periplasm)
   ATP [cytosol] + H2O [cytosol] + Phosphatidylethanolamine (dihexadec-9enoyl, n-C16:1) [cytosol] -> ADP [cytosol] + H+ [cytosol] + Phosphate [cytosol] + Phosphatidylethanolamine (dihexadec-9enoyl, n-C16:1) [periplasm]
   Genes: WP_019884442.1 or WP_019889598.1 or WP_028797493.1

91. Phosphatidylethanolamine transport via ABC system (n-C18:0, periplasm)
   ATP [cytosol] + H2O [cytosol] + Phosphatidylethanolamine (dioctadecanoyl, n-C18:0) [cytosol] -> ADP [cytosol] + H+ [cytosol] + Phosphate [cytosol] + Phosphatidylethanolamine (dioctadecanoyl, n-C18:0) [periplasm]
   Genes: WP_019884442.1 or WP_019889598.1 or WP_028797493.1

92. Phosphatidylethanolamine transport via ABC system (n-C18:1, periplasm)
   ATP [cytosol] + H2O [cytosol] + Phosphatidylethanolamine (dioctadec-11-enoyl, n-C18:1) [cytosol] -> ADP [cytosol] + H+ [cytosol] + Phosphate [cytosol] + Phosphatidylethanolamine (dioctadec-11-enoyl, n-C18:1) [periplasm]
   Genes: WP_019884442.1 or WP_019889598.1 or WP_028797493.1

93. Phosphatidylglycerol transport via ABC system (n-C12:0, periplasm)
   ATP [cytosol] + H2O [cytosol] + Phosphatidylglycerol (didodecanoyl, n-C12:0) [cytosol] -> ADP [cytosol] + H+ [cytosol] + Phosphate [cytosol] + Phosphatidylglycerol (didodecanoyl, n-C12:0) [periplasm]
   Genes: WP_019884442.1 or WP_028797493.1

94. Phosphatidylglycerol transport via ABC system (n-C14:0, periplasm)
   ATP [cytosol] + H2O [cytosol] + Phosphatidylglycerol (ditetradecanoyl, n-C14:0) [cytosol] -> ADP [cytosol] + H+ [cytosol] + Phosphate [cytosol] + Phosphatidylglycerol (ditetradecanoyl, n-C14:0) [periplasm]
   Genes: WP_019884442.1 or WP_028797493.1

95. Phosphatidylglycerol transport via ABC system (n-C14:1, periplasm)
   ATP [cytosol] + H2O [cytosol] + Phosphatidylglycerol (ditetradec-7-enoyl, n-C14:1) [cytosol] -> ADP [cytosol] + H+ [cytosol] + Phosphate [cytosol] + Phosphatidylglycerol (ditetradec-7-enoyl, n-C14:1) [periplasm]
   Genes: WP_019884442.1 or WP_028797493.1

96. Phosphatidylglycerol transport via ABC system (n-C16:0, periplasm)
   ATP [cytosol] + H2O [cytosol] + Phosphatidylglycerol (dihexadecanoyl, n-C16:0) [cytosol] -> ADP [cytosol] + H+ [cytosol] + Phosphate [cytosol] + Phosphatidylglycerol (dihexadecanoyl, n-C16:0) [periplasm]
   Genes: WP_019884442.1 or WP_028797493.1

97. Phosphatidylglycerol transport via ABC system (n-C16:1, periplasm)
   ATP [cytosol] + H2O [cytosol] + Phosphatidylglycerol (dihexadec-9-enoyl, n-C16:1) [cytosol] -> ADP [cytosol] + H+ [cytosol] + Phosphate [cytosol] + Phosphatidylglycerol (dihexadec-9-enoyl, n-C16:1) [periplasm]
   Genes: WP_019884442.1 or WP_028797493.1

98. Phosphatidylglycerol transport via ABC system (n-C18:0, periplasm)
   ATP [cytosol] + H2O [cytosol] + Phosphatidylglycerol (dioctadecanoyl, n-C18:0) [cytosol] -> ADP [cytosol] + H+ [cytosol] + Phosphate [cytosol] + Phosphatidylglycerol (dioctadecanoyl, n-C18:0) [periplasm]
   Genes: WP_019884442.1 or WP_028797493.1

99. Phosphatidylglycerol transport via ABC system (n-C18:1, periplasm)
   ATP [cytosol] + H2O [cytosol] + Phosphatidylglycerol (dioctadec-11-enoyl, n-C18:1) [cytosol] -> ADP [cytosol] + H+ [cytosol] + Phosphate [cytosol] + Phosphatidylglycerol (dioctadec-11-enoyl, n-C18:1) [periplasm]
   Genes: WP_019884442.1 or WP_028797493.1

100. Phosphatidylglycerophosphate transport via ABC system (n-C12:0, periplasm)
   ATP [cytosol] + H2O [cytosol] + Phosphatidylglycerophosphate (didodecanoyl, n-C12:0) [cytosol] -> ADP [cytosol] + H+ [cytosol] + Phosphate [cytosol] + Phosphatidylglycerophosphate (didodecanoyl, n-C12:0) [periplasm]
   Genes: WP_019884442.1 or WP_019889598.1 or WP_028797493.1

101. Phosphatidylglycerophosphate transport via ABC system (n-C14:0, periplasm)
   ATP [cytosol] + H2O [cytosol] + Phosphatidylglycerophosphate (ditetradecanoyl, n-C14:0) [cytosol] -> ADP [cytosol] + H+ [cytosol] + Phosphate [cytosol] + Phosphatidylglycerophosphate (ditetradecanoyl, n-C14:0) [periplasm]
   Genes: WP_019884442.1 or WP_028797493.1

102. Phosphatidylglycerophosphate transport via ABC system (n-C14:1, periplasm)
   ATP [cytosol] + H2O [cytosol] + Phosphatidylglycerophosphate (ditetradec-7-enoyl, n-C14:1) [cytosol] -> ADP [cytosol] + H+ [cytosol] + Phosphate [cytosol] + Phosphatidylglycerophosphate (ditetradec-7-enoyl, n-C14:1) [periplasm]
   Genes: WP_019884442.1 or WP_028797493.1

103. Phosphatidylglycerophosphate transport via ABC system (n-C16:0, periplasm)
   ATP [cytosol] + H2O [cytosol] + Phosphatidylglycerophosphate (dihexadecanoyl, n-C16:0) [cytosol] -> ADP [cytosol] + H+ [cytosol] + Phosphate [cytosol] + Phosphatidylglycerophosphate (dihexadecanoyl, n-C16:0) [periplasm]
   Genes: WP_019884442.1 or WP_019889598.1 or WP_028797493.1

104. Phosphatidylglycerophosphate transport via ABC system (n-C16:1, periplasm)
   ATP [cytosol] + H2O [cytosol] + Phosphatidylglycerophosphate (dihexadec-9-enoyl, n-C16:1) [cytosol] -> ADP [cytosol] + H+ [cytosol] + Phosphate [cytosol] + Phosphatidylglycerophosphate (dihexadec-9-enoyl, n-C16:1) [periplasm]
   Genes: WP_019884442.1 or WP_019889598.1 or WP_028797493.1

105. Phosphatidylglycerophosphate transport via ABC system (n-C18:1, periplasm)
   ATP [cytosol] + H2O [cytosol] + Phosphatidylglycerophosphate (dioctadec-11-enoyl, n-C18:1) [cytosol] -> ADP [cytosol] + H+ [cytosol] + Phosphate [cytosol] + Phosphatidylglycerophosphate (dioctadec-11-enoyl, n-C18:1) [periplasm]
   Genes: WP_019884442.1 or WP_019889598.1 or WP_028797493.1

106. Protoheme transport via ABC system (periplasm), EC 3.6.3.41
   ATP [cytosol] + H2O [cytosol] + Protoheme [cytosol] -> ADP [cytosol] + H+ [cytosol] + Phosphate [cytosol] + Protoheme [periplasm]

107. Inorganic diphosphatase (one proton translocation) (periplasm), EC 3.6.1.1
   H2O [cytosol] + Diphosphate [cytosol] -> 2 Phosphate [cytosol] + H+ [periplasm]
   Genes: WP_019888302.1

108. H+/Propionate symporter (periplasm)
   H+ [periplasm] + Propionate (n-C3:0) [periplasm] -> H+ [cytosol] + Propionate (n-C3:0) [cytosol]
   Genes: WP_019890848.1

109. Na+/Propionate symporter (periplasm)
   Sodium [periplasm] + Propionate (n-C3:0) [periplasm] -> Sodium [cytosol] + Propionate (n-C3:0) [cytosol]
   Genes: WP_019890848.1

110. L-proline transport via ABC system (periplasm)
   ATP [cytosol] + H2O [cytosol] + L-Proline [periplasm] -> ADP [cytosol] + H+ [cytosol] + Phosphate [cytosol] + L-Proline [cytosol]
   Genes: WP_019884219.1 and WP_078513498.1

111. L-proline reversible transport via proton symport (periplasm)
   H+ [periplasm] + L-Proline [periplasm] <-> H+ [cytosol] + L-Proline [cytosol]

112. L-Prolinylglycine (Pro-Gly) transport via ABC system (periplasm)
   ATP [cytosol] + H2O [cytosol] + L-Prolinylglycine [periplasm] -> ADP [cytosol] + H+ [cytosol] + Phosphate [cytosol] + L-Prolinylglycine [cytosol]
   Genes: (WP_019889182.1 and WP_019889183.1 and WP_019889634.1 and WP_019889873.1 and WP_019889874.1) or (WP_019889183.1 and WP_019889187.1 and WP_019889634.1 and WP_019889873.1 and WP_019889874.1)

113. Putrescine transport via ABC system (periplasm), EC 3.6.3.31
   ATP [cytosol] + H2O [cytosol] + Putrescine [periplasm] -> ADP [cytosol] + H+ [cytosol] + Phosphate [cytosol] + Putrescine [cytosol]
   Genes: WP_028798040.1 or (WP_019889817.1 and WP_019889827.1 and WP_019889828.1 and WP_019889829.1) or (WP_019889826.1 and WP_019889827.1 and WP_019889828.1 and WP_019889829.1)

114. Putrescine transport in via proton symport
   H+ [periplasm] + Putrescine [periplasm] -> H+ [cytosol] + Putrescine [cytosol]
   Genes: WP_019889131.1

115. Pyruvate transport via sodium symport
   Sodium [periplasm] + Pyruvate [periplasm] -> Sodium [cytosol] + Pyruvate [cytosol]
   Genes: WP_019890848.1

116. D-ribose transport via ABC system (periplasm), EC 3.6.3.17
   ATP [cytosol] + H2O [cytosol] + D-Ribose [periplasm] -> ADP [cytosol] + H+ [cytosol] + Phosphate [cytosol] + D-Ribose [cytosol]
   Genes: WP_078513444.1 or (WP_019890061.1 and WP_019890062.1 and WP_019890063.1) or (WP_019890061.1 and WP_019890062.1 and WP_019890063.1 and WP_019890064.1) or (WP_019890061.1 and WP_019890063.1 and WP_019890064.1 and WP_040875236.1)

117. Salmochelin S4 transport via ABC system periplasm
   ATP [cytosol] + H2O [cytosol] + Salmochelin-S4 [cytosol] -> ADP [cytosol] + H+ [cytosol] + Phosphate [cytosol] + Salmochelin-S4 [periplasm]
   Genes: WP_019886550.1

118. Salicin transport via PEPPyr  periplasm
   Phosphoenolpyruvate [cytosol] + Salicin [periplasm] -> Pyruvate [cytosol] + Salicin 6-phosphate [cytosol]

119. Shikimate transport in via proton symport (periplasm)
   H+ [periplasm] + Shikimate [periplasm] -> H+ [cytosol] + Shikimate [cytosol]
   Genes: WP_019884257.1

120. Spermidine transport via ABC system (periplasm), EC 3.6.3.31
   ATP [cytosol] + H2O [cytosol] + Spermidine [periplasm] -> ADP [cytosol] + H+ [cytosol] + Phosphate [cytosol] + Spermidine [cytosol]
   Genes: (WP_019889817.1 and WP_019889827.1 and WP_019889828.1 and WP_019889829.1) or (WP_019889826.1 and WP_019889827.1 and WP_019889828.1 and WP_019889829.1)

121. D Tartrate facilitated transport periplasm
   D-tartrate [periplasm] <-> D-tartrate [cytosol]

122. Taurine transport via ABC system (periplasm), EC 3.6.3.36
   ATP [cytosol] + H2O [cytosol] + Taurine [periplasm] -> ADP [cytosol] + H+ [cytosol] + Phosphate [cytosol] + Taurine [cytosol]
   Genes: WP_019890244.1 and WP_019890245.1 and WP_019890246.1

123. Thymidine transport in via proton symport (periplasm)
   H+ [periplasm] + Thymidine [periplasm] <-> H+ [cytosol] + Thymidine [cytosol]

124. Uracil transport in via proton symport (periplasm)
   H+ [periplasm] + Uracil [periplasm] -> H+ [cytosol] + Uracil [cytosol]
   Genes: WP_019884790.1

125. Uridine transport in via proton symport (periplasm)
   H+ [periplasm] + Uridine [periplasm] <-> H+ [cytosol] + Uridine [cytosol]

126. L-valine transport via ABC system (periplasm)
   ATP [cytosol] + H2O [cytosol] + L-Valine [periplasm] -> ADP [cytosol] + H+ [cytosol] + Phosphate [cytosol] + L-Valine [cytosol]
   Genes: WP_019885411.1 and WP_019890345.1 and WP_040875246.1 and WP_040875410.1 and WP_078513575.1

127. Xanthosine transport via proton symport (periplasm)
   H+ [periplasm] + Xanthosine [periplasm] <-> H+ [cytosol] + Xanthosine [cytosol]

128. D-xylose transport via ABC system (periplasm)
   ATP [cytosol] + H2O [cytosol] + D-Xylose [periplasm] -> ADP [cytosol] + H+ [cytosol] + Phosphate [cytosol] + D-Xylose [cytosol]
   Genes: WP_019890066.1 and WP_019890068.1 and WP_028798079.1

129. D-xylose transport in via proton symport (periplasm)
   H+ [periplasm] + D-Xylose [periplasm] -> H+ [cytosol] + D-Xylose [cytosol]
   Genes: WP_019891136.1

130. 4-aminobutyrate transport in via proton symport (periplasm)
   4-Aminobutanoate [periplasm] + H+ [periplasm] -> 4-Aminobutanoate [cytosol] + H+ [cytosol]
   Genes: WP_019886300.1

131. 4-aminobutyrate/glutamate antiport (periplasm)
   4-Aminobutanoate [cytosol] + L-Glutamate [periplasm] <-> L-Glutamate [cytosol] + 4-Aminobutanoate [periplasm]

132. Citrate transport out via proton antiport (periplasm)
   Citrate [cytosol] + H+ [periplasm] -> H+ [cytosol] + Citrate [periplasm]

133. CITt kt
   Citrate [periplasm] + H+ [periplasm] -> Citrate [cytosol] + H+ [cytosol]
   Genes: WP_028797356.1

134. L-cysteine uptake via ABC system (periplasm), EC 3.6.3.21
   ATP [cytosol] + H2O [cytosol] + L-Cysteine [periplasm] -> ADP [cytosol] + L-Cysteine [cytosol] + H+ [cytosol] + Phosphate [cytosol]
   Genes: WP_019889369.1 and WP_028797967.1 and WP_052185648.1

135. L-cysteine export via facilitated transport
   L-Cysteine [cytosol] -> L-Cysteine [periplasm]
   Genes: WP_019886341.1 or WP_040875470.1

136. Glutathione export via ABC system (cytoplasm to periplasm)
   ATP [cytosol] + Reduced glutathione [cytosol] + H2O [cytosol] -> ADP [cytosol] + H+ [cytosol] + Phosphate [cytosol] + Reduced glutathione [periplasm]
   Genes: WP_019886094.1

137. Reduced glutathione via ABC system (periplasm)
   ATP [cytosol] + H2O [cytosol] + Reduced glutathione [periplasm] -> ADP [cytosol] + Reduced glutathione [cytosol] + H+ [cytosol] + Phosphate [cytosol]
   Genes: (WP_019889634.1 and WP_019889874.1 and WP_019890045.1 and WP_028797931.1) or (WP_019889634.1 and WP_019889874.1 and WP_028797931.1 and WP_078513416.1) or (WP_019889634.1 and WP_019891270.1 and WP_028797931.1 and WP_078513416.1)

138. L-lysine transport via ABC system (periplasm), EC 3.6.3.21
   ATP [cytosol] + H2O [cytosol] + L-Lysine [periplasm] -> ADP [cytosol] + H+ [cytosol] + L-Lysine [cytosol] + Phosphate [cytosol]
   Genes: WP_019889369.1 and WP_028797967.1

139. L-lysine transport out via proton antiport (cytoplasm to periplasm)
   L-Lysine [cytosol] + H+ [periplasm] -> H+ [cytosol] + L-Lysine [periplasm]
   Genes: WP_019891450.1

140. Melibiose transport in via symport (periplasm)
   H+ [periplasm] + Melibiose [periplasm] -> H+ [cytosol] + Melibiose [cytosol]

141. Melibiose transport in via antiport (periplasm)
   Melibiose [cytosol] + H+ [periplasm] -> H+ [cytosol] + Melibiose [periplasm]
   Genes: WP_019890053.1

142. L-threonine efflux transport via proton antiport (periplasm)
   L-Threonine [cytosol] + H+ [periplasm] -> H+ [cytosol] + L-Threonine [periplasm]
   Genes: WP_019887284.1

143. L-threonine reversible transport via proton symport (periplasm)
   H+ [periplasm] + L-Threonine [periplasm] <-> H+ [cytosol] + L-Threonine [cytosol]

Genes: WP_040875736.1, WP_019886300.1, WP_019890848.1, WP_019887308.1, WP_028798022.1, WP_019885002.1, WP_019890044.1, WP_019890045.1, WP_019891161.1, WP_028798227.1, WP_019889182.1, WP_019889183.1, WP_019889634.1, WP_019889873.1, WP_019889874.1, WP_019889187.1, WP_019890053.1, WP_019889369.1, WP_028797967.1, WP_019890500.1, WP_028797344.1, WP_019887541.1, WP_019887237.1, WP_019887310.1, WP_028797292.1, WP_028797356.1, WP_052185648.1, WP_019886341.1, WP_040875470.1, WP_019887521.1, WP_019890079.1, WP_019886242.1, WP_019886550.1, WP_019885787.1, WP_019890061.1, WP_019890062.1, WP_019890063.1, WP_019890064.1, WP_040875236.1, WP_019884293.1, WP_019884098.1, WP_028797347.1, WP_019889767.1, WP_019890331.1, WP_019886094.1, WP_028797931.1, WP_078513416.1, WP_019891270.1, WP_019886494.1, WP_019886174.1, WP_019888650.1, WP_019885411.1, WP_019890345.1, WP_040875246.1, WP_040875410.1, WP_078513575.1, WP_019891450.1, WP_019890244.1, WP_019890245.1, WP_019890246.1, WP_019884442.1, WP_028797493.1, WP_019889598.1, WP_019888302.1, WP_019884219.1, WP_078513498.1, WP_028798040.1, WP_019889817.1, WP_019889827.1, WP_019889828.1, WP_019889829.1, WP_019889826.1, WP_019889131.1, WP_078513444.1, WP_019884257.1, WP_019887284.1, WP_019884790.1, WP_019890066.1, WP_019890068.1, WP_028798079.1, WP_019891136.1

Subsystem: Transport, Inner Membrane